Organism: Triticum dicoccoides
Source: MapMan bin assignment (PLAZA 5.0)

Subcomplex (7):
TRIDC1AG065290, LOC119299449, LOC119308618, TRIDC1BG074570, TRIDC1AG058360, TRIDC6BG009180, LOC119349536

NSE1-NSE3-NSE4 subcomplex (9):
- LOC119300890 (non-structural maintenance of chromosomes element 1 homolog)
- LOC119308399 (non-structural maintenance of chromosomes element 1 homolog)
- LOC119341735 (non-structural maintenance of chromosomes element 4 homolog A-like)
- LOC119359355 (uncharacterized LOC119359355)
- LOC119363780 (non-structural maintenance of chromosomes element 3 homolog)
- TRIDC4AG037430
- TRIDC6AG023810
- TRIDC6BG029160
- TRIDC7AG056010

NSE5-NSE6 subcomplex (5):
LOC119267753, LOC119275626, TRIDC6AG032970, TRIDC6BG039350, TRIDC7BG038710

MapMan bin: DNA damage response > homologous recombination repair (HR) > Smc5-Smc6 complex
Identifier: 14.3.6
Parent bin: DNA damage response > homologous recombination repair (HR)
Child terms with annotated genes: DNA damage response > homologous recombination repair (HR) > Smc5-Smc6 complex > NSE2-SMC5-SMC6 subcomplex (7); DNA damage response > homologous recombination repair (HR) > Smc5-Smc6 complex > NSE1-NSE3-NSE4 subcomplex (9); DNA damage response > homologous recombination repair (HR) > Smc5-Smc6 complex > NSE5-NSE6 subcomplex (5)
